Organism: Desulfoscipio geothermicus DSM 3669. Proteins placed by automatic annotation (unreviewed entries).

Sub-pathway: FMN from riboflavin (ATP route)
Step 1 of 1: riboflavin kinase (EC 2.7.1.26); FAD synthase (EC 2.7.7.2). Genes: SAMN05660706_10749 (A0A1I6D8N6)
  riboflavin + ATP = FMN + ADP + H(+) [RHEA:14357]
  FMN + ATP + H(+) = FAD + diphosphate [RHEA:17237]

Pathway: FMN biosynthesis (cofactor biosynthesis) in Desulfoscipio geothermicus DSM 3669.
